MapMan bin: External stimuli response > temperature > sensing and signalling > transcriptional coactivator (HEMERA)
Species: Zea mays
Database: MapMan bin assignment (MapMan store resource 537)
Identifier: 26.4.1.3
Parent bin: External stimuli response > temperature > sensing and signalling

Genes assigned to this bin (1):
- LOC100275546 (plastid transcriptionally active chromosome 12-like protein)
